One subsystem of Aeromonas_bestiarum_S23_bc23_testmultiplegenomes (TheMEMOLab/SalmonMicrobialGenomeAtlas_SMGA), a genome-scale metabolic model of Aeromonas bestiarum: 3 reactions and 2 genes.

- H2O + NAD+ + Ammonium <=> 2 H+ + Hydroxylamine + NADH in the cytosol. NADH:hydroxylamine oxidoreductase, encoded by Aeromonas_bestiarum_S23_bc23__testmultiplegenomes.RAST.CDS.2574.
- NADH + 2 Nitric oxide + 2 O2 => H+ + NAD+ + 2 Nitrate in the cytosol. nitric oxide dioxygenase (EC 1.14.12.17), encoded by Aeromonas_bestiarum_S23_bc23__testmultiplegenomes.RAST.CDS.3066.
- NADPH + 2 Nitric oxide + 2 O2 => H+ + NADP+ + 2 Nitrate in the cytosol. nitric oxide dioxygenase (EC 1.14.12.17), encoded by Aeromonas_bestiarum_S23_bc23__testmultiplegenomes.RAST.CDS.3066.

Genes: Aeromonas_bestiarum_S23_bc23__testmultiplegenomes.RAST.CDS.2574, Aeromonas_bestiarum_S23_bc23__testmultiplegenomes.RAST.CDS.3066

Subsystem: Nitrogen metabolism